Pyridoxal 5'-phosphate salvage in Pedobacter frigoris

Class: Cofactor metabolism. Proteins placed by automatic annotation (unreviewed entries).

Sub-pathway: pyridoxal 5'-phosphate from pyridoxine 5'-phosphate
Step 1 of 1: pyridoxal 5'-phosphate synthase (EC 1.4.3.5). Genes: pdxH (FA047_04025, A0A4U1CMY2)
  pyridoxine 5'-phosphate + O2 = pyridoxal 5'-phosphate + H2O2 [RHEA:15149]
  pyridoxamine 5'-phosphate + O2 + H2O = pyridoxal 5'-phosphate + H2O2 + NH4(+) [RHEA:15817]
